Glycerophospholipid metabolism in Sphingomonas panacis

Class: Membrane lipid metabolism. Proteins placed by automatic annotation (unreviewed entries).

Member: glycerol-3-phosphate dehydrogenase [NAD(P)(+)] (EC 1.1.1.94); glycerol-3-phosphate dehydrogenase (NAD(+)) (EC 1.1.1.8). Genes: gpsA (AWL63_05830, A0A1B3Z807)
  sn-glycerol 3-phosphate + NAD(+) = dihydroxyacetone phosphate + NADH + H(+) [RHEA:11092]
  sn-glycerol 3-phosphate + NADP(+) = dihydroxyacetone phosphate + NADPH + H(+) [RHEA:11096]
